Molybdopterin biosynthesis in Jonesia denitrificans DSM 20603

Genome GCF_000024065.1 (Actinomycetota); 8 of 12 orthologous groups present.

- ModA, ABC-type molybdate transport system, periplasmic component (COG0725): JDEN_RS09340 (WP_015772124.1, 266 aa)
- MoaA, GTP 3',8-cyclase MoaA (COG2896; EC 4.1.99.22): JDEN_RS06265 (WP_217071242.1, 340 aa)
- MoaC, Molybdenum cofactor biosynthesis enzyme MoaC (COG0315; EC 4.6.1.17): JDEN_RS06255 (WP_015771524.1, 350 aa)
- MoaE, Molybdopterin synthase catalytic subunit MoaE (COG0314; EC 2.8.1.12): JDEN_RS06260 (WP_197713002.1, 142 aa)
- MobA, Molybdopterin-guanine dinucleotide biosynthesis protein A (COG0746; EC 2.7.7.77): JDEN_RS06280 (WP_015771529.1, 214 aa)
- ThiF, Molybdopterin biosynthesis adenylyltransferase (COG0476; EC 2.7.7.80): JDEN_RS06285 (WP_015771530.1, 371 aa)
- MoeA, Molybdopterin Mo-transferase (COG0303; EC 2.10.1.1): JDEN_RS06250 (WP_015771523.1, 412 aa), JDEN_RS09915 (WP_015772235.1, 414 aa)
- MoaB, Molybdopterin adenylyltransferase MoaB/MogA (COG0521; EC 2.7.7.75): JDEN_RS06255 (WP_015771524.1, 350 aa)
Not found in this genome: ModB (COG4149), ModC (COG4148), MoaD (COG1977), MobB (COG1763)
